Lysine degradation - Nitrobacter hamburgensis
KEGG pathway nha00310
Organism: Nitrobacter hamburgensis (Prokaryotes > Bacteria > Alphaproteobacteria > Nitrobacter)
Derived from the reference map by orthology, which does not show that the pathway is active here.
Class: Metabolism > Amino acid metabolism

Reactions:
- 5-Oxopentanoate <=> Glutarate. 5-Oxopentanoate + NAD+ + H2O <=> Glutarate + NADH + H+ (R02401, EC 1.2.1.20). Catalysed by succinate-semialdehyde dehydrogenase / glutarate-semialdehyde dehydrogenase: Nham_1844.
- Glutaryl-CoA => Crotonoyl-CoA. Glutaryl-CoA + Electron-transferring flavoprotein <=> Crotonoyl-CoA + Reduced electron-transferring flavoprotein + CO2 (R02488, EC 1.3.8.6). Catalysed by glutaryl-CoA dehydrogenase: Nham_0753.
- Crotonoyl-CoA => (S)-3-Hydroxybutanoyl-CoA. (S)-3-Hydroxybutanoyl-CoA <=> Crotonoyl-CoA + H2O (R03026, EC 4.2.1.17). Catalysed by enoyl-CoA hydratase: Nham_2662; 3-hydroxyacyl-CoA dehydrogenase / enoyl-CoA hydratase / 3-hydroxybutyryl-CoA epimerase: Nham_1087.
- (S)-3-Hydroxybutanoyl-CoA <=> Acetoacetyl-CoA. (S)-3-Hydroxybutanoyl-CoA + NAD+ <=> Acetoacetyl-CoA + NADH + H+ (R01975, EC 1.1.1.35). Catalysed by 3-hydroxyacyl-CoA dehydrogenase / enoyl-CoA hydratase / 3-hydroxybutyryl-CoA epimerase: Nham_1087.
- Acetoacetyl-CoA => Acetyl-CoA. 2 Acetyl-CoA <=> CoA + Acetoacetyl-CoA (R00238, EC 2.3.1.16, 2.3.1.9). Catalysed by acetyl-CoA C-acetyltransferase: Nham_2560, Nham_1086, Nham_0358.
- D-Lysine <=> 6-Amino-2-oxohexanoate (R13034). Catalysed by D-lysine oxidase: Nham_2698.
- L-2-Aminoadipate 6-semialdehyde <=> L-2-Aminoadipate (R13037). Catalysed by L-aminoadipate-semialdehyde dehydrogenase: Nham_3110.
- [Dihydrolipoyllysine-residue succinyltransferase] S-glutaryldihydrolipoyllysine => Glutaryl-CoA. Glutaryl-CoA + Enzyme N6-(dihydrolipoyl)lysine <=> CoA + [Dihydrolipoyllysine-residue succinyltransferase] S-glutaryldihydrolipoyllysine (R02571, EC 2.3.1.61). Catalysed by 2-oxoglutarate dehydrogenase E2 component (dihydrolipoamide succinyltransferase): Nham_0541.
- Enzyme N6-(dihydrolipoyl)lysine => Enzyme N6-(lipoyl)lysine. Enzyme N6-(dihydrolipoyl)lysine + NAD+ <=> Enzyme N6-(lipoyl)lysine + NADH + H+ (R07618, EC 1.8.1.4). Catalysed by dihydrolipoyl dehydrogenase: Nham_0537, Nham_1752.
- L-Lysine <=> (3S)-3,6-Diaminohexanoate (R00461, EC 5.4.3.2). Catalysed by lysine 2,3-aminomutase: Nham_2300.
- Acetoacetate + Butanoyl-CoA => Acetoacetyl-CoA. Butanoyl-CoA + Acetoacetate <=> Butanoic acid + Acetoacetyl-CoA (R01365, EC 2.8.3.9). Catalysed by acetate CoA/acetoacetate CoA-transferase alpha subunit: Nham_0868; acetate CoA/acetoacetate CoA-transferase beta subunit: Nham_0867.
- D-Lysine <=> 6-Amino-2-oxohexanoate. D-Lysine + 2-Oxo acid <=> 6-Amino-2-oxohexanoate + D-Amino acid (R02851, EC 2.6.1.21). Catalysed by D-alanine transaminase: Nham_1840.
